Cell wall organisation > pectin
Utricularia gibba, MapMan bin assignment (PLAZA 5.0)

Identifier: 21.3
Parent bin: Cell wall organisation
Child terms with annotated genes: Cell wall organisation > pectin > homogalacturonan (48); Cell wall organisation > pectin > rhamnogalacturonan I (32); Cell wall organisation > pectin > rhamnogalacturonan II (8); Cell wall organisation > pectin > xylogalacturonan (3); Cell wall organisation > pectin > modification and degradation (46)

Cell wall organisation > pectin > homogalacturonan (48):
unitig_0.g1304 unitig_0.g1753 unitig_0.g2319 unitig_21.g20033 unitig_22.g5236 unitig_22.g5384 unitig_22.g5980 unitig_22.g6803 unitig_26.g10177 unitig_26.g10560 unitig_26.g8898 unitig_26.g8913 unitig_26.g8968 unitig_26.g9119 unitig_26.g9729 unitig_37.g11907 unitig_37.g12402 unitig_37.g12471 unitig_37.g12482 unitig_37.g12564 unitig_37.g12841 unitig_37.g13004 unitig_52.g17775 unitig_578.g16166 unitig_578.g16400
unitig_578.g16401 unitig_60.g25580 unitig_699.g19672 unitig_699.g19989 unitig_746.g26794 unitig_746.g26795 unitig_747.g21098 unitig_747.g21100 unitig_747.g21251 unitig_748.g8284 unitig_748.g8700 unitig_748.g8724 unitig_749.g13386 unitig_749.g14032 unitig_749.g14188 unitig_8.g3414 unitig_8.g3703 unitig_8.g4860 unitig_85.g27204 unitig_899.g15178 unitig_899.g15184 unitig_899.g15215 unitig_899.g15272

Cell wall organisation > pectin > rhamnogalacturonan I (32):
unitig_0.g2062, unitig_0.g871, unitig_0.g920, unitig_21.g20219, unitig_21.g20670, unitig_21.g20832, unitig_22.g6567, unitig_22.g6639, unitig_26.g8930, unitig_26.g8990, unitig_26.g9587, unitig_26.g9852, unitig_37.g12775, unitig_46.g17960, unitig_46.g17966, unitig_46.g17999, unitig_46.g18438, unitig_62.g23625, unitig_62.g23691, unitig_699.g19299, unitig_744.g24412, unitig_744.g24535, unitig_748.g7761, unitig_748.g8710, unitig_749.g13525,
unitig_749.g13861, unitig_8.g3245, unitig_8.g3285, unitig_85.g27259, unitig_88.g27592, unitig_899.g14911, unitig_899.g15540

Cell wall organisation > pectin > rhamnogalacturonan II (8):
unitig_0.g1405, unitig_21.g20128, unitig_52.g17706, unitig_52.g17708, unitig_61.g26464, unitig_744.g24505, unitig_8.g3402, unitig_899.g15563

Cell wall organisation > pectin > xylogalacturonan (3):
- unitig_37.g12931
- unitig_27.g25391
- unitig_32.g11514

Cell wall organisation > pectin > modification and degradation (46):
- unitig_0.g1409
- unitig_0.g1448
- unitig_0.g2199
- unitig_0.g2773
- unitig_0.g2801
- unitig_0.g456
- unitig_22.g6430
- unitig_22.g6438
- unitig_22.g6440
- unitig_22.g6441
- unitig_22.g6443
- unitig_22.g6444
- unitig_22.g6448
- unitig_22.g6449
- unitig_23.g29662
- unitig_23.g29664
- unitig_23.g29666
- unitig_26.g9975
- unitig_32.g11903
- unitig_37.g12732
- unitig_578.g15791
- unitig_578.g16206
- unitig_578.g16435
- unitig_578.g16761
- unitig_61.g26467
- unitig_62.g23501
- unitig_62.g23685
- unitig_699.g19330
- unitig_699.g19935
- unitig_736.g22740
- unitig_747.g21146
- unitig_747.g21601
- unitig_748.g7343
- unitig_748.g7492
- unitig_749.g13976
- unitig_8.g2914
- unitig_8.g3156
- unitig_8.g3157
- unitig_8.g3158
- unitig_8.g3611
- unitig_8.g4627
- unitig_85.g27275
- unitig_899.g15043
- unitig_899.g15453
- unitig_899.g15506
- unitig_899.g15532
